EMBL GEMs Microbacterium resistens NBRC 103078: Polyprenyl Metabolism
Organism: Microbacterium resistens NBRC 103078
5 reactions and 2 genes.
The model file names no subsystems; reactions are grouped by the subsystem or pathway that their identifiers have in BiGG, VMH, KEGG or MetaCyc, so a group may be only a fragment of its pathway.

1. DCPDPS
   Farnesyl diphosphate + 7 Isopentenyl diphosphate → 7 Diphosphate + (E,E,E,E,E,E,E,Z,Z) Decaprenyl diphosphate  (cytosol)

2. UDPDPS2
   Isopentenyl diphosphate + (E,E,E,E,E,E,E,Z,Z) Decaprenyl diphosphate → Diphosphate + Undecaprenyl diphosphate  (cytosol)
   Genes: WP_084344267.1

3. Decaprenyl synthase, EC 2.5.1.91
   Farnesyl diphosphate + 7 Isopentenyl diphosphate → 7 Diphosphate + All trans Decaprenyl diphosphate  (cytosol)

4. Undecaprenyl-diphosphate synthase
   Isopentenyl diphosphate + All trans Decaprenyl diphosphate → Diphosphate + Undecaprenyl diphosphate  (cytosol)
   Genes: WP_084344267.1

5. 2C-methyl-D-erythritol 2,4 cyclodiphosphate dehydratase
   2-C-methyl-D-erythritol 2,4-cyclodiphosphate + H+ → 1-hydroxy-2-methyl-2-(E)-butenyl 4-diphosphate + H2O  (cytosol)
   Genes: WP_067247189.1